One subsystem of AGORA2 Alistipes onderdonkii ERR1022348, a genome-scale metabolic model of Alistipes onderdonkii ERR1022348, version 2.01: 10 reactions and 16 genes.

- N,N-diacetylchitobiose + Water <-> 2 N-acetyl-D-glucosamine in the cytosol. Hexosaminidase (EC 3.2.1.52), encoded by ERR1022348.contigs.RAST.CDS.2864 or ERR1022348.contigs.RAST.CDS.567 or ERR1022348.contigs.RAST.CDS.2253 or ERR1022348.contigs.RAST.CDS.1826 or ERR1022348.contigs.RAST.CDS.950 or ERR1022348.contigs.RAST.CDS.564 or ERR1022348.contigs.RAST.CDS.2295 or ERR1022348.contigs.RAST.CDS.1663.
- N-acetyl-D-glucosamine <-> N-acetyl-D-mannosamine in the cytosol. N-Acetylglucosamine 2-Epimerase (EC 5.1.3.8), encoded by ERR1022348.contigs.RAST.CDS.1919.
- Water + UDP-N-acetyl-alpha-D-glucosamine(2-) <-> N-acetyl-D-mannosamine + proton + UDP in the cytosol. UDP-N-acetyl-D-glucosamine 2-epimerase (Hydrolysis) (EC 3.2.1.183, 5.1.3.14, 5.1.3.7), encoded by ERR1022348.contigs.RAST.CDS.227.
- N-Acetyl-D-glucosamine 1-phosphate + proton + UTP -> Diphosphate + UDP-N-acetyl-alpha-D-glucosamine(2-) in the cytosol. UDP-N-Acetylglucosamine Diphosphorylase (EC 2.7.7.23), no gene assigned.
- UDP-N-acetyl-alpha-D-glucosamine(2-) <-> UDP-N-acetyl-D-mannosamine in the cytosol. UDP-N-acetylglucosamine 2-epimerase (EC 5.1.3.14), encoded by ERR1022348.contigs.RAST.CDS.227.
- UDP-N-acetyl-alpha-D-glucosamine(2-) <-> UDP-N-acetyl-D-galactosamine(2-) in the cytosol. UDP-N-Acetylglucosamine 4-Epimerase (EC 5.1.3.7), encoded by ERR1022348.contigs.RAST.CDS.2125.
- (R)-3-Hydroxytetradecanoyl-[acyl-carrier protein] + UDP-N-acetyl-alpha-D-glucosamine(2-) <-> acyl carrier protein + UDP-3-O-(3-hydroxytetradecanoyl)-N-acetylglucosamine in the cytosol. UDP-N-acetylglucosamine acyltransferase (EC 2.3.1.129), encoded by ERR1022348.contigs.RAST.CDS.111.
- Phosphoenolpyruvate + UDP-N-acetyl-alpha-D-glucosamine(2-) <-> hydrogenphosphate + UDP-N-acetyl-3-O-(1-carboxyvinyl)-D-glucosamine in the cytosol. UDP-N-acetylglucosamine 1-carboxyvinyltransferase (EC 2.5.1.7), encoded by ERR1022348.contigs.RAST.CDS.2031.
- D-Glucosamine 6-phosphate + Water -> D-Fructose 6-phosphate + Ammonium in the cytosol. Glucosamine-6-Phosphate Deaminase (EC 3.5.99.6), encoded by ERR1022348.contigs.RAST.CDS.2555 or ERR1022348.contigs.RAST.CDS.2554.
- D-Fructose 6-phosphate + L-glutamine -> D-Glucosamine 6-phosphate + L-glutamate in the cytosol. Glutamine-Fructose-6-Phosphate Transaminase (EC 2.6.1.16), encoded by ERR1022348.contigs.RAST.CDS.1779.

Subsystem: Aminosugar metabolism